Pathway: Protein processing in endoplasmic reticulum - Metarhizium acridum
KEGG pathway maw04141
Organism: Metarhizium acridum (Eukaryotes > Fungi > Ascomycetes > Sordariomycetes)
Derived from the reference map by orthology, which does not show that the pathway is active here.
Class: Genetic Information Processing > Folding, sorting and degradation

Interactions and regulation (reference wiring, genes placed by orthology):
* SEC13/SEC31 binds SEC23_1 group (SEC23_1, SEC24_1, SFB3_1, SEC24_2) and SAR1.
* ERO1_1 activates PDI1_1 group (PDI1_1, J3458_005169, J3458_015463, ERP38, J3458_002077).
* YET3_2 binds SEC61_2/SBH1/J3458_018018.
* SHP1 binds CDC48_1.
* NPL4 binds CDC48_1 and UFD1_3.

Genes:
* J3458_005185 (90962469): dolichyl-diphosphooligosaccharide---protein glycosyltransferase subunit 4 [K00730]
* CWH41 (19248250): mannosyl-oligosaccharide glucosidase [K01228; EC 3.2.1.106]
* J3458_004334 (19246053): mannosyl-oligosaccharide alpha-1,2-mannosidase [K01230; EC 3.2.1.113]
* J3458_008789 (19246815): mannosyl-oligosaccharide alpha-1,2-mannosidase [K01230; EC 3.2.1.113]
* J3458_000373 (19247720): mannosyl-oligosaccharide alpha-1,2-mannosidase [K01230; EC 3.2.1.113]
* J3458_018818 (19248950): mannosyl-oligosaccharide alpha-1,2-mannosidase [K01230; EC 3.2.1.113]
* J3458_004404 (19251663): mannosyl-oligosaccharide alpha-1,2-mannosidase [K01230; EC 3.2.1.113]
* mns1B_1 (19253703): mannosyl-oligosaccharide alpha-1,2-mannosidase [K01230; EC 3.2.1.113]
* J3458_004491 (90962297): mannosyl-oligosaccharide alpha-1,2-mannosidase [K01230; EC 3.2.1.113]
* SCON3 (19247430): S-phase kinase-associated protein 1 [K03094]
* J3458_001790 (19245611): translation initiation factor 2 subunit 1 [K03237]
* SSA2 (19247238): heat shock 70kDa protein 1/6/8 [K03283]
* SSB1_2 (19251722): heat shock 70kDa protein 1/6/8 [K03283]
* CDC53_1 (90961832): cullin 1 [K03347]
* HRT1 (19246207): E3 ubiquitin-protein ligase RBX1 [K03868; EC 2.3.2.32]
* HSP82 (19246265): molecular chaperone HtpG [K04079]
* J3458_009508 (19251796): ubiquilin [K04523]
* UBC6 (19245849): ubiquitin-conjugating enzyme E2 J2 [K04554; EC 2.3.2.23]
* ROT2_2 (19252176): mannosyl-oligosaccharide alpha-1,3-glucosidase [K05546; EC 3.2.1.207]
* UBC4 (19245800): ubiquitin-conjugating enzyme E2 D [K06689; EC 2.3.2.23]
* STT3 (19247486): dolichyl-diphosphooligosaccharide---protein glycosyltransferase [K07151; EC 2.4.99.18]
* J3458_018018 (19253537): protein transport protein SEC61 subunit gamma and related proteins [K07342]
* SAR1 (19244720): GTP-binding protein SAR1 [K07953; EC 3.6.5.-]
* J3458_003059 (19248105): calnexin [K08054]
* J3458_004830 (90962375): calnexin [K08054]
* IRE1_1 (19250222): serine/threonine-protein kinase/endoribonuclease IRE1 [K08852; EC 2.7.11.1, 3.1.26.-]
* SBH1 (19251940): protein transport protein SEC61 subunit beta [K09481]
* LHS1_1 (19247900): hypoxia up-regulated 1 [K09486]
* YDJ1 (19245350): DnaJ homolog subfamily A member 2 [K09503]
* XDJ1 (19245974): DnaJ homolog subfamily A member 2 [K09503]
* HLJ1_1 (19246526): DnaJ homolog subfamily B member 12 [K09518]
* J3458_001090 (19244426): DnaJ homolog subfamily C member 3 [K09523]
* SEC63 (19244718): translocation protein SEC63 [K09540]
* J3458_001267 (19248295): STIP1 homology and U-box containing protein 1 [K09561; EC 2.3.2.27]
* FES1 (19249535): hsp70-interacting protein [K09562]
* PDI1_1 (19244857): protein disulfide-isomerase A1 [K09580; EC 5.3.4.1]
* J3458_005169 (19247904): protein disulfide-isomerase A1 [K09580; EC 5.3.4.1]
* J3458_015463 (19250887): protein disulfide-isomerase A6 [K09584; EC 5.3.4.1]
* ERP38 (19252703): protein disulfide-isomerase A6 [K09584; EC 5.3.4.1]
* J3458_020360 (19248402): lectin, mannose-binding 1 [K10080]
* J3458_007132 (19252955): lectin, mannose-binding 2 [K10082]
* YOS9_1 (19246077): protein OS-9 [K10088]
* J3458_002182 (19250679): ubiquitin-conjugating enzyme E2 G1 [K10575; EC 2.3.2.23]
* J3458_012849 (19246710): ubiquitin-conjugating enzyme E2 J1 [K10578; EC 2.3.2.23]
* UFD2 (19250076): ubiquitin conjugation factor E4 B [K10597; EC 2.3.2.27]
* HRD1 (19252883): E3 ubiquitin-protein ligase synoviolin [K10601; EC 2.3.2.27]
* J3458_006987 (19244753): E3 ubiquitin-protein ligase MARCH6 [K10661; EC 2.3.2.27]
* RAD23 (19248012): UV excision repair protein RAD23 [K10839]
* SEC61_2 (19251625): protein transport protein SEC61 subunit alpha [K10956]
* ERO1_1 (19251977): ERO1-like protein beta [K10976; EC 1.8.4.-]
* KRE5_1 (19245987): UDP-glucose:glycoprotein glucosyltransferase [K11718; EC 2.4.1.-]
* SEC62 (19245054): translocation protein SEC62 [K12275]
* OST1_1 (19247285): dolichyl-diphosphooligosaccharide---protein glycosyltransferase subunit 1 (ribophorin I) [K12666]
* OST1_3 (90962752): dolichyl-diphosphooligosaccharide---protein glycosyltransferase subunit 1 (ribophorin I) [K12666]
* J3458_015518 (19253098): dolichyl-diphosphooligosaccharide---protein glycosyltransferase subunit 2 (ribophorin II) [K12667]
* DAD1_1 (19250479): dolichyl-diphosphooligosaccharide---protein glycosyltransferase subunit DAD1/OST2 [K12668]
* OST3_2 (19245106): dolichyl-diphosphooligosaccharide---protein glycosyltransferase subunit 3/6 [K12669]
* WBP1_4 (19248693): dolichyl-diphosphooligosaccharide---protein glycosyltransferase subunit DDOST/WBP1 [K12670]
* CDC48_1 (19246866): transitional endoplasmic reticulum ATPase [K13525]
* OTU1_1 (19244443): ubiquitin thioesterase OTU1 [K13719; EC 3.1.2.-]
* J3458_009060 (19250770): Derlin-2/3 [K13989]
* J3458_013270 (90963184): Derlin-2/3 [K13989]
* J3458_003128 (19247333): HSP20 family protein [K13993]
* J3458_002077 (19245051): protein disulfide-isomerase [K13996; EC 5.3.4.1]
* SIL1_1 (19248508): nucleotide exchange factor SIL1 [K14001]
* SEC13 (19252582): protein transport protein SEC13 [K14004]
* SEC31 (19250834): protein transport protein SEC31 [K14005]
* SEC23_1 (19250763): protein transport protein SEC23 [K14006]
* SEC24_1 (19244408): protein transport protein SEC24 [K14007]
* SFB3_1 (19245786): protein transport protein SEC24 [K14007]
* SEC24_2 (90963609): protein transport protein SEC24 [K14007]
* YET3_2 (19251701): B-cell receptor-associated protein 31 [K14009]
* SHP1 (19248373): UBX domain-containing protein 1 [K14012]
* NPL4 (19248464): nuclear protein localization protein 4 [K14015]
* UFD1_3 (19250818): ubiquitin fusion degradation protein 1 [K14016]
* lub1_1 (19244604): phospholipase A-2-activating protein [K14018]
* J3458_002015 (19245006): coupling of ubiquitin conjugation to ER degradation protein 1 [K14022]
* HRD3_5 (19251712): SEL1 protein [K14026]
* MNS1_1 (19247384): endoplasmic reticulum Man9GlcNAc2 1,2-alpha-mannosidase [K23741; EC 3.2.1.209]
